EMBL GEMs Brenneria goodwinii OBR1: Putative Transporters
Organism: Brenneria goodwinii OBR1
5 reactions and 4 genes.
The model file names no subsystems; reactions are grouped by the subsystem or pathway that their identifiers have in BiGG, VMH, KEGG or MetaCyc, so a group may be only a fragment of its pathway.

- D-Galactarate [extracellular space] + H+ [extracellular space] ⇌ D-Galactarate [cytosol] + H+ [cytosol]. D-galactarte transport via proton symport, reversible, encoded by WP_048637653.1.
- D-Glucarate [extracellular space] + H+ [extracellular space] ⇌ D-Glucarate [cytosol] + H+ [cytosol]. D-glucarate transport via proton symport, reversible, encoded by WP_048637653.1 or ACN28R_RS06075.
- 3-hydroxycinnamic acid [extracellular space] + H+ [extracellular space] ⇌ 3-hydroxycinnamic acid [cytosol] + H+ [cytosol]. 3-hydroxycinnamic acid transport via proton symport, reversible, encoded by WP_048638683.1.
- 3-(3-hydroxy-phenyl)propionate [extracellular space] + H+ [extracellular space] ⇌ 3-(3-hydroxy-phenyl)propionate [cytosol] + H+ [cytosol]. 3-(3-hydroxyphenyl)propionate transport via proton symport, reversible, encoded by WP_048638683.1.
- H+ [extracellular space] + Phenylpropanoate [extracellular space] ⇌ H+ [cytosol] + Phenylpropanoate [cytosol]. 3-phenylpropionate transport via proton symport, reversible, encoded by WP_048637868.1.